M Phase

Organism: Canis familiaris
Source: Reactome R-CFA-68886; GO: mitotic M phase (GO:0000087)

Inferred computationally, by protein orthology, from the curated human pathway; names of forms and residue numbers follow that pathway's proteins.

Part of: Cell Cycle, Mitotic
Child pathways:
- Mitotic Prophase (followed by: Mitotic Prometaphase)
- Mitotic Prometaphase (followed by: Mitotic Metaphase and Anaphase)
- Mitotic Metaphase and Anaphase (followed by: cell division)
- cell division

Members (sub-pathways included) (337): A0A8I3MHE3, A0A8I3MMK0, A0A8I3MXE7, A0A8I3NGV0, A0A8I3NKE3, A0A8I3NMS6, A0A8I3NUE4, A0A8I3NWA6, A0A8I3NZV6, A0A8I3P6M7, A0A8I3PFZ3, A0A8I3PJW0, A0A8I3Q3X7, A0A8I3Q4U6, A0A8I3RQM8, A0A8I3S0P8, AAAS, ACTR1A, ADRM1, AFMID, AHCTF1, AKAP9, ALMS1, ANAPC1, ANAPC10, ANAPC11, ANAPC15, ANAPC16, ANAPC4, ANAPC5, ANAPC7, ANKLE2, AURKB, BANF1, BLZF1, BUB1, BUB1B, BUB3, CC2D1B, CCNB1, CCNB2, CCP110, CDC16, CDC20, CDC26, CDC27, CDCA5, CDCA8, CDK1, CDK5RAP2, CENPA, CENPC, CENPE, CENPF, CENPH, CENPI, CENPJ, CENPK, CENPL, CENPM, CENPN, CENPO, CENPP, CENPQ, CENPS, CENPT, CENPU, CEP131, CEP135, CEP152, CEP164, CEP250, CEP290, CEP41, CEP43, CEP57, CEP63, CEP70, CEP72, CEP76, CEP78, CETN2, CHADL, CHMP2A, CHMP2B, CHMP3, CHMP4A, CHMP4B, CHMP4C, CHMP7, CKAP5, CLASP1, CLASP2, CLIP1, CNEP1R1, CNTRL, CSNK1D, CSNK2A1, CSNK2A2, CSNK2B, CTDNEP1, DCTN1, DCTN3, DSN1, DYNC1H1, DYNC1I1, DYNC1I2, DYNC1LI1, DYNC1LI2, DYNLL1, DYNLL2, EMD, EML4, ENSA, ERCC6L, ESPL1, FBXO5, FIRRM, GFRA3, GOLGA2, GORASP1, GORASP2, H2AC16, H2AC4, H2AC6, H2AJ, H2AX, H2AZ2, H2BC10, H2BC15, H2BC2, H2BC21, H2BC26, H2BC27, H2BC3, H3C4, HAUS1, HAUS2, HAUS5, HAUS6, HAUS7, HAUS8, HDAC8, HSP90AA1, INCENP, IST1, ITGB3BP, KIF18A, KIF20A, KIF23, KIF2B, KIF2C, KNL1, KNTC1, LBR, LMNA, LMNB1, LOC100686569, LOC100856176, LOC119866377, LOC119867697, LOC119867725, LOC119876769, LOC119877429, LOC119877704, LOC119877881, LOC119877882, LOC608051, LOC612779, LPIN1, LPIN2, LPIN3, MAD1L1, MAD2L1, MAPK1, MAPK3, MAPRE1, MASTL, MAU2, MCPH1, MIS12, MZT1, MZT2B, NCAPD2, NCAPD3, NCAPG, NCAPG2, NCAPH, NCAPH2, NDC1, NDC80, NDE1, NDEL1, NEDD1, NEK2, NEK6, NEK7, NEK9, NINL, NIPBL, NME7, NSL1, NUDC, NUF2, NUMA1, NUP107, NUP133, NUP153, NUP155, NUP160, NUP188, NUP205, NUP210, NUP214, NUP35, NUP37, NUP42, NUP43, NUP50, NUP54, NUP58, NUP62, NUP85, NUP88, NUP93, NUP98, ODF2, OFD1, PAFAH1B1, PCM1, PCNT, PDS5A, PDS5B, PEX26, PHF8, PLK1, PLK4, POM121C, PPP1CC, PPP2CA, PPP2CB, PPP2R1A, PPP2R1B, PPP2R2A, PPP2R5A, PPP2R5B, PPP2R5C, PPP2R5D, PPP2R5E, PRKAR2B, PRKCA, PRKCB, PSMA1, PSMA2, PSMA3, PSMA4, PSMA5, PSMA7, PSMB1, PSMB2, PSMB3, PSMB5, PSMB6, PSMB7, PSMC1, PSMC2, PSMC3, PSMC4, PSMC5, PSMC6, PSMD1, PSMD11, PSMD12, PSMD13, PSMD2, PSMD3, PSMD6, PSMD7, PSMD8, PTTG1, RAB1A, RAD21, RAN, RANBP2, RB1, RBM39, RCC1, RCC2, RPS27A, SDCCAG8, SEC13, SEH1L, SFI1, SGO1, SGO2, SIRT2, SKA1, SKA2, SMC1A, SMC2, SMC4, SPAST, SPC24, SPC25, SPDL1, SSNA1, STAG1, STAG2, TAOK1, TMEM210, TPR, TUBA1C, TUBA4A, TUBAL3, TUBB, TUBB1, TUBB3, TUBB4A, TUBB6, TUBG1, TUBGCP3, TUBGCP4, TUBGCP5, TUBGCP6, UBA52, UBE2C, UBE2E1, UBE2S, VPS4A, VRK1, VRK2, WAPL, XPO1, YWHAE, ZW10, ZWILCH, ZWINT